Organism: Corynebacterium pilosum. Proteins placed by automatic annotation (unreviewed entries).

Sub-pathway: pyridoxal 5'-phosphate from pyridoxal
Step 1 of 1: pyridoxal kinase (EC 2.7.1.35). Genes: pdxY (NCTC11862_00325, A0A376CJ88)
  pyridoxal + ATP = pyridoxal 5'-phosphate + ADP + H(+) [RHEA:10224]

Pathway: pyridoxal 5'-phosphate salvage (cofactor metabolism) in Corynebacterium pilosum.
